Pyruvate fermentation to lactate in Pontibacillus yanchengensis Y32

Class: Fermentation. Proteins placed by automatic annotation (unreviewed entries).

Sub-pathway: (S)-lactate from pyruvate
Step 1 of 1: L-lactate dehydrogenase (EC 1.1.1.27). Genes: ldh (N782_08670, A0A0A2TEW6)
  (S)-lactate + NAD(+) = pyruvate + NADH + H(+) [RHEA:23444]
